A KEGG organism pathway
Organism: Methanocella paludicola (Prokaryotes > Archaea > Methanobacteriota > Methanocella)
Projected from a reference pathway through KEGG orthologs, so not all of it need apply to this organism.

Reaction sequence 1 (genes listed for only part of it):
1) Acetyl-CoA <=> Acetoacetyl-CoA. 2 Acetyl-CoA <=> CoA + Acetoacetyl-CoA (R00238, EC 2.3.1.9). Catalysed by acetyl-CoA C-acetyltransferase: MCP_2748.
2) Acetoacetyl-CoA + Acetyl-CoA => (S)-3-Hydroxy-3-methylglutaryl-CoA. (S)-3-Hydroxy-3-methylglutaryl-CoA + CoA <=> Acetyl-CoA + H2O + Acetoacetyl-CoA (R01978, EC 2.3.3.10). Catalysed by hydroxymethylglutaryl-CoA synthase: MCP_2747.
3) (S)-3-Hydroxy-3-methylglutaryl-CoA => (R)-Mevalonate. (R)-Mevalonate + CoA + 2 NADP+ <=> (S)-3-Hydroxy-3-methylglutaryl-CoA + 2 NADPH + 2 H+ (R02082, EC 1.1.1.34). Catalysed by hydroxymethylglutaryl-CoA reductase (NADPH): hmgA-2 (MCP_3002). Alternatively: (R)-Mevalonate + CoA + 2 NAD+ <=> (S)-3-Hydroxy-3-methylglutaryl-CoA + 2 NADH + 2 H+ (R02081, EC 1.1.1.88). Catalysed by hydroxymethylglutaryl-CoA reductase: hmgA-1 (MCP_0218).
4) (R)-Mevalonate => (R)-5-Phosphomevalonate. ATP + (R)-Mevalonate <=> ADP + (R)-5-Phosphomevalonate (R02245, EC 2.7.1.36). Catalysed by mevalonate kinase: mvk (MCP_1639).
5) (R)-5-Phosphomevalonate => trans-Anhydromevalonate 5-phosphate. (R)-5-Phosphomevalonate <=> trans-Anhydromevalonate 5-phosphate + H2O (R12894, EC 4.2.1.182). Catalysed by phosphomecalonate degydratase small subunit: MCP_2309; phosphomecalonate degydratase large subunit: MCP_2308.
6) trans-Anhydromevalonate 5-phosphate => Isopentenyl phosphate. trans-Anhydromevalonate 5-phosphate <=> Isopentenyl phosphate + CO2 (R12895, EC 4.1.1.126). Catalysed by flavin prenyltransferase: MCP_1912; anhydromevalonate phosphate decarboxylase: MCP_1907.
7) From the product of step 3: (R)-Mevalonate => (R)-Mevalonate 3-phosphate. Reaction R10779. No gene is listed for this step.
8) (R)-Mevalonate 3-phosphate => (R)-Mevalonate 3,5-bisphosphate. Reaction R10780. No gene is listed for this step.
9) (R)-Mevalonate 3,5-bisphosphate => Isopentenyl phosphate. Reaction R10781. No gene is listed for this step.
10) Isopentenyl phosphate => Isopentenyl diphosphate. ATP + Isopentenyl phosphate <=> ADP + Isopentenyl diphosphate (R10093, EC 2.7.4.26). Catalysed by isopentenyl phosphate kinase: MCP_1638.
11) Isopentenyl diphosphate <=> Dimethylallyl diphosphate (R01123, EC 5.3.3.2). Catalysed by isopentenyl-diphosphate Delta-isomerase: fni (MCP_1637).

Reaction sequence 2:
1) Dimethylallyl diphosphate + Isopentenyl diphosphate => Geranyl diphosphate. Dimethylallyl diphosphate + Isopentenyl diphosphate <=> Diphosphate + Geranyl diphosphate (R01658, EC 2.5.1.1). Catalysed by geranylgeranyl diphosphate synthase, type I: MCP_2437, MCP_0139.
2) Geranyl diphosphate + Isopentenyl diphosphate => trans,trans-Farnesyl diphosphate. Geranyl diphosphate + Isopentenyl diphosphate <=> Diphosphate + trans,trans-Farnesyl diphosphate (R02003, EC 2.5.1.10). Catalysed by geranylgeranyl diphosphate synthase, type I: MCP_2437, MCP_0139.
3) trans,trans-Farnesyl diphosphate + Isopentenyl diphosphate => Geranylgeranyl diphosphate. trans,trans-Farnesyl diphosphate + Isopentenyl diphosphate <=> Diphosphate + Geranylgeranyl diphosphate (R02061, EC 2.5.1.29). Catalysed by geranylgeranyl diphosphate synthase, type I: MCP_2437, MCP_0139.

Further reactions:
* trans,trans-Farnesyl diphosphate => di-trans,poly-cis-Undecaprenyl diphosphate. trans,trans-Farnesyl diphosphate + 8 Isopentenyl diphosphate <=> di-trans,poly-cis-Undecaprenyl diphosphate + 8 Diphosphate (R06447, EC 2.5.1.31). Catalysed by undecaprenyl diphosphate synthase: MCP_2939.
* trans,trans-Farnesyl diphosphate => all-trans-Octaprenyl diphosphate. trans,trans-Farnesyl diphosphate + 5 Isopentenyl diphosphate <=> all-trans-Octaprenyl diphosphate + 5 Diphosphate (R09248, EC 2.5.1.90). Catalysed by octaprenyl-diphosphate synthase: MCP_0056.
* Geranylgeranyl diphosphate => tritrans,heptacis-Undecaprenyl diphosphate. Geranylgeranyl diphosphate + 7 Isopentenyl diphosphate <=> 7 Diphosphate + tritrans,heptacis-Undecaprenyl diphosphate (R09730, EC 2.5.1.89). Catalysed by tritrans,polycis-undecaprenyl-diphosphate synthase [geranylgeranyl-diphosphate specific]: uppS (MCP_1817).

This pathway is Terpenoid backbone biosynthesis - Methanocella paludicola.
KEGG pathway mpd00900
Class: Metabolism > Metabolism of terpenoids and polyketides

Modules complete in this genome:
* C10-C20 isoprenoid biosynthesis, bacteria (M00364)
* C10-C20 isoprenoid biosynthesis, archaea (M00365)
* C5 isoprenoid biosynthesis, mevalonate pathway, archaea (M00849)
